(R)-pantothenate biosynthesis in Cocos nucifera

Class: Cofactor biosynthesis. Proteins placed by automatic annotation (unreviewed entries).

Sub-pathway: (R)-pantoate from 3-methyl-2-oxobutanoate
Step 1 of 2: 3-methyl-2-oxobutanoate hydroxymethyltransferase (EC 2.1.2.11). Genes: COCNU_03G012300 (A0A8K0MZL1)
  (6R)-5,10-methylene-5,6,7,8-tetrahydrofolate + 3-methyl-2-oxobutanoate + H2O = 2-dehydropantoate + (6S)-5,6,7,8-tetrahydrofolate [RHEA:11824]
